Valine, leucine and isoleucine degradation - Pontibacter sp. SGAir0037
KEGG pathway pont00280
Organism: Pontibacter sp. SGAir0037 (Prokaryotes > Bacteria > Bacteroidota > Pontibacter)
Genes are placed on KEGG's reference pathway by orthology. The organism may not use every step.
Only part of this genome's gene assignments is listed here.
Class: Metabolism > Amino acid metabolism

Reactions
* L-Leucine <=> 4-Methyl-2-oxopentanoate. L-Leucine + 2-Oxoglutarate <=> 4-Methyl-2-oxopentanoate + L-Glutamate (R01090, EC 2.6.1.42). Catalysed by branched-chain amino acid aminotransferase: C1N53_13995.
* Enzyme N6-(dihydrolipoyl)lysine => Enzyme N6-(lipoyl)lysine. Enzyme N6-(dihydrolipoyl)lysine + NAD+ <=> Enzyme N6-(lipoyl)lysine + NADH + H+ (R07618, EC 1.8.1.4). Catalysed by dihydrolipoyl dehydrogenase: lpdA (C1N53_11705), lpdA (C1N53_16795), lpdA (C1N53_22340).
* (S)-Methylmalonyl-CoA <=> (R)-Methylmalonyl-CoA. (R)-Methylmalonyl-CoA <=> (S)-Methylmalonyl-CoA (R02765, EC 5.1.99.1). Catalysed by methylmalonyl-CoA/ethylmalonyl-CoA epimerase: mce (C1N53_11685).
* L-Leucine <=> 4-Methyl-2-oxopentanoate. L-Leucine + H2O + NAD+ <=> 4-Methyl-2-oxopentanoate + Ammonia + NADH + H+ (R01088, EC 1.4.1.9). Catalysed by leucine dehydrogenase: C1N53_18095.
* Acetyl-CoA <=> Acetoacetyl-CoA. 2 Acetyl-CoA <=> CoA + Acetoacetyl-CoA (R00238, EC 2.3.1.9). Catalysed by acetyl-CoA C-acetyltransferase: C1N53_03050.
* L-Valine <=> 3-Methyl-2-oxobutanoic acid. L-Valine + 2-Oxoglutarate <=> 3-Methyl-2-oxobutanoic acid + L-Glutamate (R01214, EC 2.6.1.42). Catalysed by branched-chain amino acid aminotransferase: C1N53_13995.
* L-Valine <=> 3-Methyl-2-oxobutanoic acid. L-Valine + H2O + NAD+ <=> 3-Methyl-2-oxobutanoic acid + Ammonia + NADH + H+ (R01434, EC 1.4.1.9). Catalysed by leucine dehydrogenase: C1N53_18095.
* L-Isoleucine <=> (S)-3-Methyl-2-oxopentanoic acid. L-Isoleucine + 2-Oxoglutarate <=> (S)-3-Methyl-2-oxopentanoic acid + L-Glutamate (R02199, EC 2.6.1.42). Catalysed by branched-chain amino acid aminotransferase: C1N53_13995.
